# Alanine, aspartate and glutamate metabolism - Muscardinus avellanarius (hazel dormouse)
KEGG pathway mave00250
Organism: Muscardinus avellanarius (hazel dormouse)
The steps and any description are KEGG's general ones. This genome's genes are matched to them by orthology.
Only part of this genome's gene assignments is listed here.
Class: Metabolism > Amino acid metabolism

[Reactions]
  L-Glutamate => 4-Aminobutanoate. L-Glutamate <=> 4-Aminobutanoate + CO2 (R00261, EC 4.1.1.15). Catalysed by glutamate decarboxylase: GAD1 (308258966), GAD2 (308277858).
  L-Glutamate <=> Ammonia + 2-Oxoglutarate. L-Glutamate + NAD+ + H2O <=> 2-Oxoglutarate + Ammonia + NADH + H+ (R00243, EC 1.4.1.3). Catalysed by glutamate dehydrogenase (NAD(P)+): GLUD1 (308262619).
  L-Glutamate <=> Ammonia + 2-Oxoglutarate. L-Glutamate + NADP+ + H2O <=> 2-Oxoglutarate + Ammonia + NADPH + H+ (R00248, EC 1.4.1.3). Catalysed by glutamate dehydrogenase (NAD(P)+): GLUD1.
  L-Glutamine => Ammonia + L-Glutamate. L-Glutamine + H2O <=> L-Glutamate + Ammonia (R00256, EC 6.3.5.5). Catalysed by carbamoyl-phosphate synthase / aspartate carbamoyltransferase / dihydroorotase: CAD (308274141).
  L-Glutamine => Carbamoyl phosphate. 2 ATP + L-Glutamine + HCO3- + H2O <=> 2 ADP + Orthophosphate + L-Glutamate + Carbamoyl phosphate (R00575, EC 6.3.5.5). Catalysed by carbamoyl-phosphate synthase / aspartate carbamoyltransferase / dihydroorotase: CAD.
  L-Alanine => Pyruvate. L-Alanine + Glyoxylate <=> Pyruvate + Glycine (R00369, EC 2.6.1.44). Catalysed by alanine-glyoxylate transaminase / serine-glyoxylate transaminase / serine-pyruvate transaminase: AGXT (308259379).
  L-Aspartate <=> Oxaloacetate. L-Aspartate + 2-Oxoglutarate <=> Oxaloacetate + L-Glutamate (R00355, EC 2.6.1.1). Catalysed by aspartate aminotransferase, mitochondrial: GOT2 (308269267).
  L-Asparagine => L-Aspartate. L-Asparagine + H2O <=> L-Aspartate + Ammonia (R00485, EC 3.5.1.1). Catalysed by L-asparaginase / beta-aspartyl-peptidase: ASRGL1 (308279612).
  L-Aspartate => N6-(1,2-Dicarboxyethyl)-AMP. GTP + IMP + L-Aspartate <=> GDP + Orthophosphate + N6-(1,2-Dicarboxyethyl)-AMP (R01135, EC 6.3.4.4). Catalysed by adenylosuccinate synthase: ADSS2 (308264788), ADSS1 (308271700).
  L-Aspartate => N-Carbamoyl-L-aspartate. Carbamoyl phosphate + L-Aspartate <=> Orthophosphate + N-Carbamoyl-L-aspartate (R01397, EC 2.1.3.2). Catalysed by carbamoyl-phosphate synthase / aspartate carbamoyltransferase / dihydroorotase: CAD.
  L-Aspartate => N-(L-Arginino)succinate. ATP + L-Citrulline + L-Aspartate <=> AMP + Diphosphate + N-(L-Arginino)succinate (R01954, EC 6.3.4.5). Catalysed by argininosuccinate synthase: ASS1 (308272723).
  N-Acetyl-L-aspartate => N-Acetylaspartylglutamate. ATP + N-Acetyl-L-aspartate + L-Glutamate <=> ADP + Orthophosphate + N-Acetylaspartylglutamate (R10678, EC 6.3.2.41, 6.3.2.42). Catalysed by N-acetylaspartylglutamate/N-acetylaspartylglutamylglutamate synthase: RIMKLA (308259538).
  N-Acetylaspartylglutamate => N-Acetyl-L-aspartate. N-Acetylaspartylglutamate + H2O <=> N-Acetyl-L-aspartate + L-Glutamate (R10687, EC 3.4.17.21). Catalysed by glutamate carboxypeptidase II (folate hydrolase 1): FOLH1 (308273951).
  N-Acetylaspartylglutamate => N-Acetylaspartylglutamylglutamate. ATP + N-Acetylaspartylglutamate + L-Glutamate <=> ADP + Orthophosphate + N-Acetylaspartylglutamylglutamate (R10693, EC 6.3.2.42). Catalysed by N-acetylaspartylglutamate/N-acetylaspartylglutamylglutamate synthase: RIMKLA.
  N-Acetylaspartylglutamylglutamate => N-Acetylaspartylglutamate. N-Acetylaspartylglutamylglutamate + H2O <=> N-Acetylaspartylglutamate + L-Glutamate (R10688, EC 3.4.17.21). Catalysed by glutamate carboxypeptidase II (folate hydrolase 1): FOLH1.
